Organism: Populus trichocarpa
Source: MapMan bin assignment (PLAZA 5.0)

Polypeptide (19):
- LOC7483473 (snakin-2)
- Potri.001G315500
- LOC7493965 (gibberellin-regulated protein 1)
- LOC18104462 (cypmaclein)
- LOC18095305 (gibberellin-regulated protein 14)
- LOC7469612 (peamaclein)
- LOC7479679 (gibberellin-regulated protein 1)
- LOC7490652 (gibberellin-regulated protein 11)
- LOC7465055 (peamaclein-like)
- LOC18104813 (peamaclein)
- LOC7474875 (snakin-2)
- LOC7482473 (gibberellin-regulated protein 4)
- LOC7496102 (protein GAST1)
- LOC7478518 (protein GAST1)
- LOC18099395 (protein RSI-1)
- LOC7479678 (gibberellin-regulated protein 1)
- LOC7493964 (gibberellin-regulated protein 11)
- LOC7475804 (gibberellin-regulated protein 9)
- Potri.007G051300

MapMan bin: Phytohormone action > signalling peptides > CRP (cysteine-rich-peptide) category > GASA/GAST-peptide activity
Identifier: 11.10.2.1
Parent bin: Phytohormone action > signalling peptides > CRP (cysteine-rich-peptide) category
Child terms with annotated genes: Phytohormone action > signalling peptides > CRP (cysteine-rich-peptide) category > GASA/GAST-peptide activity > GASA-precursor polypeptide (19)
